# Valine, leucine and isoleucine biosynthesis - Chitinophaga sancti
KEGG pathway csac00290
Organism: Chitinophaga sancti (Prokaryotes > Bacteria > Bacteroidota > Chitinophaga)
Derived from the reference map by orthology, which does not show that the pathway is active here.
Class: Metabolism > Amino acid metabolism

Valine/isoleucine biosynthesis, pyruvate => valine / 2-oxobutanoate => isoleucine (module M00019, complete in this genome):
1) Pyruvate => (S)-2-Acetolactate. (S)-2-Acetolactate + CO2 <=> 2 Pyruvate (R00226, EC 2.2.1.6). Catalysed by acetolactate synthase I/II/III large subunit: ilvB (SIO70_10990); acetolactate synthase I/III small subunit: ilvN (SIO70_10995).
2) (S)-2-Acetolactate <=> 3-Hydroxy-3-methyl-2-oxobutanoic acid (R05071, EC 1.1.1.86). Catalysed by ketol-acid reductoisomerase: ilvC (SIO70_19235).
3) 3-Hydroxy-3-methyl-2-oxobutanoic acid <=> (R)-2,3-Dihydroxy-3-methylbutanoate. (R)-2,3-Dihydroxy-3-methylbutanoate + NADP+ <=> 3-Hydroxy-3-methyl-2-oxobutanoic acid + NADPH + H+ (R04440, EC 1.1.1.86). Catalysed by ketol-acid reductoisomerase: ilvC.
Alternative to steps 2-3: (S)-2-Acetolactate => (R)-2,3-Dihydroxy-3-methylbutanoate. (R)-2,3-Dihydroxy-3-methylbutanoate + NADP+ <=> (S)-2-Acetolactate + NADPH + H+ (R04439, EC 1.1.1.86). Catalysed by ketol-acid reductoisomerase: ilvC.
4) (R)-2,3-Dihydroxy-3-methylbutanoate => 3-Methyl-2-oxobutanoic acid. (R)-2,3-Dihydroxy-3-methylbutanoate <=> 3-Methyl-2-oxobutanoic acid + H2O (R04441, EC 4.2.1.9). Catalysed by dihydroxy-acid dehydratase: ilvD (SIO70_10985).
5) 3-Methyl-2-oxobutanoic acid => L-Valine. L-Valine + 2-Oxoglutarate <=> 3-Methyl-2-oxobutanoic acid + L-Glutamate (R01214, EC 2.6.1.42). Catalysed by branched-chain amino acid aminotransferase: SIO70_09205, SIO70_10980, SIO70_31670.
6) New starting compound: 2-Oxobutanoate => (S)-2-Aceto-2-hydroxybutanoate. Pyruvate + 2-Oxobutanoate <=> (S)-2-Aceto-2-hydroxybutanoate + CO2 (R08648, EC 2.2.1.6). Catalysed by acetolactate synthase I/II/III large subunit: ilvB; acetolactate synthase I/III small subunit: ilvN.
7) (S)-2-Aceto-2-hydroxybutanoate <=> (R)-3-Hydroxy-3-methyl-2-oxopentanoate (R05069, EC 1.1.1.86). Catalysed by ketol-acid reductoisomerase: ilvC.
8) (R)-3-Hydroxy-3-methyl-2-oxopentanoate <=> (R)-2,3-Dihydroxy-3-methylpentanoate. (R)-2,3-Dihydroxy-3-methylpentanoate + NADP+ <=> (R)-3-Hydroxy-3-methyl-2-oxopentanoate + NADPH + H+ (R05068, EC 1.1.1.86). Catalysed by ketol-acid reductoisomerase: ilvC.
9) (R)-2,3-Dihydroxy-3-methylpentanoate => (S)-3-Methyl-2-oxopentanoic acid. (R)-2,3-Dihydroxy-3-methylpentanoate <=> (S)-3-Methyl-2-oxopentanoic acid + H2O (R05070, EC 4.2.1.9). Catalysed by dihydroxy-acid dehydratase: ilvD.
10) (S)-3-Methyl-2-oxopentanoic acid => L-Isoleucine. L-Isoleucine + 2-Oxoglutarate <=> (S)-3-Methyl-2-oxopentanoic acid + L-Glutamate (R02199, EC 2.6.1.42). Catalysed by branched-chain amino acid aminotransferase: SIO70_09205, SIO70_10980, SIO70_31670.

Leucine biosynthesis, 2-oxoisovalerate => 2-oxoisocaproate (module M00432, complete in this genome):
1) 3-Methyl-2-oxobutanoic acid + Acetyl-CoA => alpha-Isopropylmalate. alpha-Isopropylmalate + CoA <=> Acetyl-CoA + 3-Methyl-2-oxobutanoic acid + H2O (R01213, EC 2.3.3.13). Catalysed by 2-isopropylmalate synthase: SIO70_11325.
2) alpha-Isopropylmalate <=> (2R,3S)-3-Isopropylmalate. alpha-Isopropylmalate <=> 2-Isopropylmaleate + H2O (R03968, EC 4.2.1.33). Catalysed by 3-isopropylmalate/(R)-2-methylmalate dehydratase large subunit: leuC (SIO70_11305); 3-isopropylmalate/(R)-2-methylmalate dehydratase small subunit: leuD (SIO70_11315). Then: (2R,3S)-3-Isopropylmalate <=> 2-Isopropylmaleate + H2O (R04001, EC 4.2.1.33). Catalysed by 3-isopropylmalate/(R)-2-methylmalate dehydratase large subunit: leuC; 3-isopropylmalate/(R)-2-methylmalate dehydratase small subunit: leuD.
3) (2R,3S)-3-Isopropylmalate => 4-Methyl-2-oxopentanoate. (2R,3S)-3-Isopropylmalate + NAD+ <=> (2S)-2-Isopropyl-3-oxosuccinate + NADH + H+ (R04426, EC 1.1.1.85). Catalysed by 3-isopropylmalate dehydrogenase: leuB (SIO70_11320). Then: 4-Methyl-2-oxopentanoate + CO2 <=> (2S)-2-Isopropyl-3-oxosuccinate (R01652). Non-enzymatic.

Isoleucine biosynthesis, pyruvate => 2-oxobutanoate (module M00535, partly present):
1) Pyruvate => (R)-2-Methylmalate. Reaction R07399. No gene is listed for this step.
2) (R)-2-Methylmalate => 2-Methylmaleate. (R)-2-Methylmalate <=> 2-Methylmaleate + H2O (R03896, EC 4.2.1.35). Catalysed by 3-isopropylmalate/(R)-2-methylmalate dehydratase large subunit: leuC; 3-isopropylmalate/(R)-2-methylmalate dehydratase small subunit: leuD.
3) 2-Methylmaleate => D-erythro-3-Methylmalate. 2-Methylmaleate + H2O <=> D-erythro-3-Methylmalate (R03898, EC 4.2.1.35). Catalysed by 3-isopropylmalate/(R)-2-methylmalate dehydratase large subunit: leuC; 3-isopropylmalate/(R)-2-methylmalate dehydratase small subunit: leuD.
4) D-erythro-3-Methylmalate => 2-Oxobutanoate. 2-Oxobutanoate + CO2 + NADH + H+ <=> D-erythro-3-Methylmalate + NAD+ (R00994, EC 1.1.1.85). Catalysed by 3-isopropylmalate dehydrogenase: leuB.

Further reactions:
L-Threonine => 2-Oxobutanoate. L-Threonine <=> 2-Oxobutanoate + Ammonia (R00996, EC 4.3.1.19). Catalysed by threonine dehydratase: ilvA (SIO70_11000).
L-Leucine <=> 4-Methyl-2-oxopentanoate. L-Leucine + 2-Oxoglutarate <=> 4-Methyl-2-oxopentanoate + L-Glutamate (R01090, EC 2.6.1.42). Catalysed by branched-chain amino acid aminotransferase: SIO70_09205, SIO70_10980, SIO70_31670.

Modules complete in this genome:
Valine/isoleucine biosynthesis, pyruvate => valine / 2-oxobutanoate => isoleucine (M00019)
Isoleucine biosynthesis, threonine => 2-oxobutanoate => isoleucine (M00570)
Leucine biosynthesis, 2-oxoisovalerate => 2-oxoisocaproate (M00432)
